Organism: Salinisphaera LB1, genome GCF_003177035.1 (Gammaproteobacteria); 6 of 37 orthologous groups of one pathway present.

- FlgN, Flagellar biosynthesis/type III secretory pathway chaperone FlgN (COG3418): SALB1_RS08845 (WP_109993526.1, 154 aa)
- MltE, Lytic murein transglycosylase or regulatory protein (may contain LysM/invasin domain), includes type III secretion system proteins IagB/IpgF/YsaH (COG0741): SALB1_RS01520 (WP_255414471.1, 160 aa), SALB1_RS02585 (WP_109992443.1, 642 aa), SALB1_RS11910 (WP_158590724.1, 572 aa)
- SctG, Type III secretion system pilotin YscW/InvH/MxiM, SctG/YbaY family (COG3126): SALB1_RS15545 (WP_158590777.1, 247 aa)
- SctL, Flagellar biosynthesis/Type III secretion system stator protein FliH/YscL/OrgB/HrpE, SctL family (COG1317): SALB1_RS08965 (WP_179950720.1, 238 aa)
- SctN, Flagellar biosynthesis/Type III secretion system ATPase FliI/YscN/InvC/EscN, SctN family (COG1157): SALB1_RS08960 (WP_109993549.1, 463 aa)
- YlqH, Type III secretion system substrate exporter, FlhB-like (COG2257): SALB1_RS08770 (WP_109993511.1, 104 aa)
Not found in this genome: LcrH (COG6021), LcrQ (COG6030), SctA (COG6009), SctB (COG6010), SctD (COG6011), SctE (COG5613), SctF (COG6012), SctI (COG6013), SctJ (COG4669), SctK (COG6014), SctO (COG6015), SctP (COG6016), SctQ (COG1886), SctR (COG4790), SctS (COG4794), SctT (COG4791), SctU (COG4792), SctV (COG4789), SctW (COG6017), SycN (COG6023), TyeA (COG6024), YopE (COG6025), YopH (COG5599), YopM (COG4886), YopP (COG6026), YopR (COG6028), YopT (COG6029), YscB (COG6020), YscE (COG6019), YscG (COG6018), YscX (COG6022)

Pathway or system: Type III secretion system.
